Cysteine and methionine metabolism - Falsirhodobacter algicola
KEGG pathway fap00270
Organism: Falsirhodobacter algicola (Prokaryotes > Bacteria > Alphaproteobacteria > Falsirhodobacter)
The steps and any description are KEGG's general ones. This genome's genes are matched to them by orthology.
Class: Metabolism > Amino acid metabolism

Cysteine and methionine are sulfur-containing amino acids. Cysteine is synthesized from serine through different pathways in different organism groups. In bacteria and plants, cysteine is converted from serine (via acetylserine) by transfer of hydrogen sulfide. In animals, methionine-derived homocysteine is used as sulfur source and its condensation product with serine (cystathionine) is converted to cysteine. Cysteine is metabolized to pyruvate in multiple routes. Methionine is an essential amino acid, which animals cannot synthesize. In bacteria and plants, methionine is synthesized from aspartate. S-Adenosylmethionine (SAM), synthesized from methionine and ATP, is a methyl group donor in many important transfer reactions including DNA methylation for regulation of gene expression. SAM may also be used to regenerate methionine in the methionine salvage pathway.

[Cysteine biosynthesis, serine => cysteine (module M00021, complete in this genome)]
1. L-Serine <=> O-Acetyl-L-serine. L-Serine + Acetyl-CoA <=> O-Acetyl-L-serine + CoA (R00586, EC 2.3.1.30). Catalysed by serine O-acetyltransferase: cysE (GR316_03115).
2. O-Acetyl-L-serine + Hydrogen sulfide => L-Cysteine. O-Acetyl-L-serine + Hydrogen sulfide <=> L-Cysteine + Acetate (R00897, EC 2.5.1.47). Catalysed by cysteine synthase: GR316_00900.

[Methionine biosynthesis, aspartate => homoserine => methionine (module M00017, partly present)]
1. L-Aspartate => 4-Phospho-L-aspartate. ATP + L-Aspartate <=> ADP + 4-Phospho-L-aspartate (R00480, EC 2.7.2.4). Catalysed by aspartate kinase: GR316_00505.
2. 4-Phospho-L-aspartate => L-Aspartate 4-semialdehyde. L-Aspartate 4-semialdehyde + Orthophosphate + NADP+ <=> 4-Phospho-L-aspartate + NADPH + H+ (R02291, EC 1.2.1.11). Catalysed by aspartate-semialdehyde dehydrogenase: GR316_06655.
3. L-Aspartate 4-semialdehyde <=> L-Homoserine. L-Homoserine + NAD+ <=> L-Aspartate 4-semialdehyde + NADH + H+ (R01773, EC 1.1.1.3). Catalysed by homoserine dehydrogenase: GR316_00455. Alternatively: L-Homoserine + NADP+ <=> L-Aspartate 4-semialdehyde + NADPH + H+ (R01775, EC 1.1.1.3). Catalysed by homoserine dehydrogenase: GR316_00455.
4. L-Homoserine <=> O-Succinyl-L-homoserine. Succinyl-CoA + L-Homoserine <=> CoA + O-Succinyl-L-homoserine (R01777, EC 2.3.1.46). Catalysed by homoserine O-succinyltransferase/O-acetyltransferase: GR316_01535.
5. O-Succinyl-L-homoserine => L-Cystathionine. Reaction R03260. No gene is listed for this step.
6. From the product of step 3: L-Homoserine => O-Phospho-L-homoserine. Reaction R01771. No gene is listed for this step.
7. O-Phospho-L-homoserine => L-Cystathionine. Reaction R13363. No gene is listed for this step.
8. L-Cystathionine => L-Homocysteine. L-Cystathionine + H2O <=> L-Homocysteine + Ammonia + Pyruvate (R01286, EC 4.4.1.13). Catalysed by cysteine-S-conjugate beta-lyase: GR316_09700.
9. L-Homocysteine => L-Methionine. 5-Methyltetrahydropteroyltri-L-glutamate + L-Homocysteine <=> Tetrahydropteroyltri-L-glutamate + L-Methionine (R04405, EC 2.1.1.14). Catalysed by 5-methyltetrahydropteroyltriglutamate--homocysteine methyltransferase: GR316_07990.

[Methionine degradation (module M00035, partly present)]
1. L-Methionine => S-Adenosyl-L-methionine. Orthophosphate + Diphosphate + S-Adenosyl-L-methionine <=> ATP + L-Methionine + H2O (R00177, EC 2.5.1.6). Catalysed by S-adenosylmethionine synthetase: GR316_10225.
2. S-Adenosyl-L-methionine => S-Adenosyl-L-homocysteine. Reaction R04858. No gene is listed for this step.
3. S-Adenosyl-L-homocysteine => L-Homocysteine. S-Adenosyl-L-homocysteine + H2O <=> Adenosine + L-Homocysteine (R00192, EC 3.13.2.1). Catalysed by adenosylhomocysteinase: GR316_09120.
4. L-Serine + L-Homocysteine => L-Cystathionine. Reaction R01290. No gene is listed for this step.

[Further reactions]
- 5'-Methylthioadenosine => 5-Methylthio-D-ribose. 5'-Methylthioadenosine + H2O <=> Adenine + 5-Methylthio-D-ribose (R01401, EC 3.2.2.9). Catalysed by adenosylhomocysteine nucleosidase: GR316_00265.
- 5'-Methylthioadenosine => S-Methyl-5-thio-D-ribose 1-phosphate. 5'-Methylthioadenosine + Orthophosphate <=> Adenine + S-Methyl-5-thio-D-ribose 1-phosphate (R01402, EC 2.4.2.28). Catalysed by purine-nucleoside/S-methyl-5'-thioadenosine phosphorylase / adenosine deaminase: pgeF (GR316_05470).
- 4-Methylthio-2-oxobutanoic acid => L-Methionine. 4-Methylthio-2-oxobutanoic acid + L-Glutamate <=> L-Methionine + 2-Oxoglutarate (R07396, EC 2.6.1.57). Catalysed by aromatic-amino-acid transaminase: GR316_09610.
- S-Adenosyl-L-homocysteine => S-Ribosyl-L-homocysteine. S-Adenosyl-L-homocysteine + H2O <=> S-Ribosyl-L-homocysteine + Adenine (R00194, EC 3.2.2.9). Catalysed by adenosylhomocysteine nucleosidase: GR316_00265.
- L-Homoserine => O-Acetyl-L-homoserine. Acetyl-CoA + L-Homoserine <=> CoA + O-Acetyl-L-homoserine (R01776, EC 2.3.1.31). Catalysed by homoserine O-succinyltransferase/O-acetyltransferase: GR316_01535.
- 2-Oxobutanoate <=> (S)-2-Aminobutanoate. (S)-2-Aminobutanoate + 2-Oxoglutarate <=> 2-Oxobutanoate + L-Glutamate (R10991, EC 2.6.1.42). Catalysed by branched-chain amino acid aminotransferase: GR316_00180, GR316_07465.
- (S)-2-Aminobutanoate => gamma-L-Glutamyl-L-2-aminobutyrate. ATP + L-Glutamate + (S)-2-Aminobutanoate <=> ADP + Orthophosphate + gamma-L-Glutamyl-L-2-aminobutyrate (R10993, EC 6.3.2.2). Catalysed by glutamate---cysteine ligase: GR316_10390.
- gamma-L-Glutamyl-L-2-aminobutyrate => Ophthalmate. ATP + gamma-L-Glutamyl-L-2-aminobutyrate + Glycine <=> ADP + Orthophosphate + Ophthalmate (R10994, EC 6.3.2.3). Catalysed by glutathione synthase: gshB (GR316_00225).
- O-Succinyl-L-homoserine => L-Homocysteine. O-Succinyl-L-homoserine + Hydrogen sulfide <=> L-Homocysteine + Succinate (R01288, EC 2.5.1.-). Catalysed by O-succinylhomoserine sulfhydrylase: metZ (GR316_00555).
- L-Cysteine <=> Pyruvate. L-Cysteine + H2O <=> Hydrogen sulfide + Pyruvate + Ammonia (R00782, EC 4.4.1.13). Catalysed by cysteine-S-conjugate beta-lyase: GR316_09700.
- 3-Sulfino-L-alanine => 3-Sulfinylpyruvate. 3-Sulfino-L-alanine + 2-Oxoglutarate <=> 3-Sulfinylpyruvate + L-Glutamate (R02619, EC 2.6.1.1). Catalysed by aspartate aminotransferase: GR316_00840.
- Mercaptopyruvate => Pyruvate. Mercaptopyruvate + Thioredoxin <=> Hydrogen sulfide + Pyruvate + Thioredoxin disulfide (R03105, EC 2.8.1.2). Catalysed by thiosulfate/3-mercaptopyruvate sulfurtransferase: sseA (GR316_09615).
- L-Cysteine <=> Mercaptopyruvate. L-Cysteine + 2-Oxoglutarate <=> Mercaptopyruvate + Glutamate (R00896, EC 2.6.1.1). Catalysed by aspartate aminotransferase: GR316_00840.
- L-Cysteate <=> 3-Sulfopyruvate. L-Cysteate + 2-Oxoglutarate <=> 3-Sulfopyruvate + L-Glutamate (R02433, EC 2.6.1.1). Catalysed by aspartate aminotransferase: GR316_00840.
- L-Cystine => Thiocysteine. L-Cystine + H2O <=> Pyruvate + Ammonia + Thiocysteine (R02408, EC 4.4.1.13). Catalysed by cysteine-S-conjugate beta-lyase: GR316_09700.
- O-Phospho-L-serine <=> 3-Phosphonooxypyruvate. O-Phospho-L-serine + 2-Oxoglutarate <=> 3-Phosphonooxypyruvate + L-Glutamate (R04173, EC 2.6.1.52). Catalysed by phosphoserine aminotransferase: GR316_07655.
- 3-Phosphonooxypyruvate <=> 3-Phospho-D-glycerate. 3-Phospho-D-glycerate + NAD+ <=> 3-Phosphonooxypyruvate + NADH + H+ (R01513, EC 1.1.1.95). Catalysed by D-3-phosphoglycerate dehydrogenase / 2-oxoglutarate reductase: GR316_07660.
- O-Phospho-L-serine => L-Cysteine. O-Phospho-L-serine + Hydrogen sulfide <=> L-Cysteine + Orthophosphate (R07274, EC 2.5.1.47). Catalysed by cysteine synthase: GR316_00900.
- L-Methionine S-oxide => L-Methionine. L-Methionine + Thioredoxin disulfide + H2O <=> L-Methionine S-oxide + Thioredoxin (R02025, EC 1.8.4.14). Catalysed by L-methionine (R)-S-oxide reductase: GR316_09495.
- (2R)-3-Sulfolactate <=> 3-Sulfopyruvate. (2R)-3-Sulfolactate + NAD+ <=> 3-Sulfopyruvate + NADH + H+ (R07136, EC 1.1.1.37). Catalysed by malate dehydrogenase: mdh (GR316_00370).

[Compounds on the reference map, across all species]
S-Adenosyl-L-methionine; S-Adenosyl-L-homocysteine; Pyruvate; L-Alanine; L-Aspartate; Glutathione; Sulfate; L-Serine; L-Methionine; Sulfite; L-Cysteine; 2-Oxobutanoate; L-Homocysteine; 5'-Methylthioadenosine; 3-Phospho-D-glycerate; L-Homoserine; Hydrogen sulfide; Methanethiol; L-Aspartate 4-semialdehyde; L-Cystine; L-Cysteate; 3-Sulfino-L-alanine; D-Cysteine; Mercaptopyruvate; O-Acetyl-L-serine; O-Phospho-L-serine; O-Acetyl-L-homoserine; O-Succinyl-L-homoserine; S-Adenosylmethioninamine; 4-Methylthio-2-oxobutanoic acid; 1-Aminocyclopropane-1-carboxylate; L-Homocystine; Thiocysteine; Dehydroalanine; L-Cystathionine; (S)-2-Aminobutanoate; L-Methionine S-oxide; 4-Phospho-L-aspartate; 5-Methylthio-D-ribose; N-Formylmethionine; 3-Phosphonooxypyruvate; S-Inosyl-L-homocysteine; S-Ribosyl-L-homocysteine; S-Methyl-5-thio-D-ribose 1-phosphate; S-Methyl-5-thio-D-ribulose 1-phosphate; Nicotianamine; Aminoacyl-L-methionine; S-Glutathionyl-L-cysteine; 3-Sulfinylpyruvate; 3-Sulfopyruvate; 3-Mercaptolactate; S-Sulfo-L-cysteine; Ethylene; 3-(Methylthio)propanoate; Sulfur dioxide; 1-Deoxy-D-xylulose 5-phosphate; HSO3-; (S)-3-Sulfolactate; (2R)-3-Sulfolactate; 1,2-Dihydroxy-5-(methylthio)pent-1-en-3-one; 2,3-Diketo-5-methylthiopentyl-1-phosphate; 2-Hydroxy-3-keto-5-methylthiopentenyl-1-phosphate; N-Acyl-L-homoserine lactone; 5'-S-Methyl-5'-thioinosine; gamma-L-Glutamyl-L-2-aminobutyrate; Ophthalmate; S-Methyl-1-thio-D-xylulose 5-phosphate

[Modules complete in this genome]
- Cysteine biosynthesis, serine => cysteine (M00021)

[Related pathways]
- Glycolysis / Gluconeogenesis; Alanine, aspartate and glutamate metabolism; Glycine, serine and threonine metabolism; Valine, leucine and isoleucine biosynthesis; Taurine and hypotaurine metabolism; Glutathione metabolism; Pyruvate metabolism; Propanoate metabolism; Pantothenate and CoA biosynthesis; Terpenoid backbone biosynthesis; Sulfur metabolism
